Organism: Pseudoduganella aquatica. Proteins placed by automatic annotation (unreviewed entries).

Sub-pathway: D-glyceraldehyde 3-phosphate and glycerone phosphate from D-glucose
Step 2 of 4: glucose-6-phosphate isomerase (EC 5.3.1.9). Genes: pgi (GTP77_18465, A0A7X4KMI8)
  alpha-D-glucose 6-phosphate = beta-D-fructose 6-phosphate [RHEA:11816]
Step 3 of 4: diphosphate--fructose-6-phosphate 1-phosphotransferase (EC 2.7.1.90). Genes: pfp (GTP77_03840, A0A7X4KLU6)
  beta-D-fructose 6-phosphate + diphosphate = beta-D-fructose 1,6-bisphosphate + phosphate + H(+) [RHEA:13613]
Step 4 of 4: fructose-bisphosphate aldolase (EC 4.1.2.13). Genes: GTP77_03705 (A0A7X4H827)
  beta-D-fructose 1,6-bisphosphate = D-glyceraldehyde 3-phosphate + dihydroxyacetone phosphate [RHEA:14729]

Sub-pathway: D-glyceraldehyde 3-phosphate from glycerone phosphate
Step 1 of 1: triose-phosphate isomerase (EC 5.3.1.1). Genes: tpiA (GTP77_09565, A0A7X4HAE2)
  D-glyceraldehyde 3-phosphate = dihydroxyacetone phosphate [RHEA:18585]

Sub-pathway: pyruvate from D-glyceraldehyde 3-phosphate
Step 2 of 5: phosphoglycerate kinase (EC 2.7.2.3). Genes: pgk (GTP77_03715, A0A7X4H861)
  (2R)-3-phosphoglycerate + ATP = (2R)-3-phospho-glyceroyl phosphate + ADP [RHEA:14801]
Step 3 of 5: phosphoglycerate mutase (2,3-diphosphoglycerate-dependent) (EC 5.4.2.11); phosphoglycerate mutase (2,3-diphosphoglycerate-independent) (EC 5.4.2.12). Genes: gpmA (GTP77_23395, A0A7X4KPH0)
  (2R)-2-phosphoglycerate = (2R)-3-phosphoglycerate [RHEA:15901]
Step 4 of 5: phosphopyruvate hydratase (EC 4.2.1.11). Genes: eno (GTP77_02475, A0A7X4H9I3), eno (GTP77_13760, A0A7X4HDI4)
  (2R)-2-phosphoglycerate = phosphoenolpyruvate + H2O [RHEA:10164]
Step 5 of 5: pyruvate kinase (EC 2.7.1.40). Genes: pyk (GTP77_02470, A0A7X4H7M3), pyk (GTP77_03710, A0A7X4H858), pyk (GTP77_10540, A0A7X4HC06)
  pyruvate + ATP = phosphoenolpyruvate + ADP + H(+) [RHEA:18157]

Pathway: glycolysis (carbohydrate degradation) in Pseudoduganella aquatica.
